Organism: Phenylobacterium soli. Proteins placed by automatic annotation (unreviewed entries).

Member: glycine hydroxymethyltransferase (EC 2.1.2.1); D-alanine 2-hydroxymethyltransferase (EC 2.1.2.7). Genes: glyA (DJ017_12285, A0A328AK78)
  (6R)-5,10-methylene-5,6,7,8-tetrahydrofolate + glycine + H2O = (6S)-5,6,7,8-tetrahydrofolate + L-serine [RHEA:15481]
  (6R)-5,10-methylene-5,6,7,8-tetrahydrofolate + D-alanine + H2O = 2-methylserine + (6S)-5,6,7,8-tetrahydrofolate [RHEA:10064]
Member: methylenetetrahydrofolate reductase (NADH) (EC 1.5.1.54); methylenetetrahydrofolate reductase [NAD(P)H] (EC 1.5.1.20). Genes: metF (DJ017_08275, A0A328AJ28)
  (6S)-5-methyl-5,6,7,8-tetrahydrofolate + NAD(+) = (6R)-5,10-methylene-5,6,7,8-tetrahydrofolate + NADH + H(+) [RHEA:19821]
Member: methenyltetrahydrofolate cyclohydrolase (EC 3.5.4.9); methylenetetrahydrofolate dehydrogenase (NADP(+)) (EC 1.5.1.5). Genes: folD (DJ017_15345, A0A328AMM6)
  (6R)-5,10-methenyltetrahydrofolate + H2O = (6R)-10-formyltetrahydrofolate + H(+) [RHEA:23700]
  (6R)-5,10-methylene-5,6,7,8-tetrahydrofolate + NADP(+) = (6R)-5,10-methenyltetrahydrofolate + NADPH [RHEA:22812]

Pathway: tetrahydrofolate interconversion (one-carbon metabolism) in Phenylobacterium soli.
